L-lysine degradation via saccharopine pathway in Allomuricauda ruestringensis DSM 13258

Class: Amino-acid degradation. Proteins placed by automatic annotation (unreviewed entries).

Sub-pathway: glutaryl-CoA from L-lysine
Step 6 of 6: dihydrolipoyllysine-residue succinyltransferase (EC 2.3.1.61). Genes: Murru_1802 (G2PJB5)
  N(6)-[(R)-dihydrolipoyl]-L-lysyl-[protein] + succinyl-CoA = N(6)-[(R)-S(8)-succinyldihydrolipoyl]-L-lysyl-[protein] + CoA [RHEA:15213]
